Ubiquinone and other terpenoid-quinone biosynthesis in Flavonifractor plautii YL31
Subsystem of AGORA2 Flavonifractor plautii YL31, a genome-scale metabolic model of Flavonifractor plautii YL31, version 2.01. It holds 14 reactions and 1 gene.

1. Chorismate pyruvate lyase (CHRPL), EC 4.1.3.40
   chorismate => 4-hydroxybenzoate + Pyruvate  (cytosol)

2. Hydroxybenzoate octaprenyltransferase (HBZOPT), EC 2.5.1.39
   4-hydroxybenzoate + all-trans-Octaprenyl diphosphate => 3-Octaprenyl-4-hydroxybenzoate + Diphosphate  (cytosol)

3. Octaprenyl-hydroxybenzoate decarboxylase (OPHBDC), EC 4.1.1.-
   3-Octaprenyl-4-hydroxybenzoate + proton => 2-Octaprenylphenol + Carbon dioxide  (cytosol)

4. 2-Octaprenylphenol hydroxylase (anaerobic) (OPHHX3)
   2-Octaprenylphenol + 2 ATP + 3 Water + Nicotinamide adenine dinucleotide => 2-Octaprenyl-6-hydroxyphenol + 2 ADP + 3 proton + Nicotinamide adenine dinucleotide - reduced + 2 hydrogenphosphate  (cytosol)

5. 2-octaprenyl-6-hydroxyphenol methylase (OHPHM), EC 2.1.1.222, 2.1.1.64
   2-Octaprenyl-6-hydroxyphenol + S-Adenosyl-L-methionine => 2-Octaprenyl-6-methoxyphenol + S-Adenosyl-L-homocysteine + proton  (cytosol)

6. 2-octaprenyl-6-methoxyphenol hydroxylase (anaerobic) (OMPHHX3), EC 1.14.13.-
   2-Octaprenyl-6-methoxyphenol + 2 ATP + 3 Water + Nicotinamide adenine dinucleotide => 2-Octaprenyl-6-methoxy-1,4-benzoquinol + 2 ADP + 3 proton + Nicotinamide adenine dinucleotide - reduced + 2 hydrogenphosphate  (cytosol)

7. 2-Octaprenyl-6-methoxy-benzoquinol methylase (OMBZLM), EC 2.1.1.201
   2-Octaprenyl-6-methoxy-1,4-benzoquinol + S-Adenosyl-L-methionine => 2-Octaprenyl-3-methyl-6-methoxy- 1,4-benzoquinol + S-Adenosyl-L-homocysteine + proton  (cytosol)

8. 2-Octaprenyl-3-methyl-6-methoxy-1,4-benzoquinol hydroxylase (anaerobic) (OMMBLHX3), EC 1.14.13.-
   2-Octaprenyl-3-methyl-6-methoxy- 1,4-benzoquinol + 2 ATP + 3 Water + Nicotinamide adenine dinucleotide => 2-Octaprenyl-3-methyl-5-hydroxy-6-methoxy-1,4-benzoquinol + 2 ADP + 3 proton + Nicotinamide adenine dinucleotide - reduced + 2 hydrogenphosphate  (cytosol)

9. 3-Dimethylubiquinonol 3-methyltransferase (DMQMT), EC 2.1.1.64
   2-Octaprenyl-3-methyl-5-hydroxy-6-methoxy-1,4-benzoquinol + S-Adenosyl-L-methionine => S-Adenosyl-L-homocysteine + proton + Ubiquinol-8  (cytosol)

10. S-adenosylmethione:2-demthylmenaquinone methyltransferase (menaquinone 7), reversed (AMMQT7rev), EC 2.1.1.163
   S-Adenosyl-L-homocysteine + proton + Menaquinone 7 => 2-Demethylmenaquinone 7 + S-Adenosyl-L-methionine  (cytosol)

11. 1,4-dihydroxy-2-naphthoate polyprenyltransferase (DHNAOT7), EC 2.5.1.74
   2-Demethylmenaquinone 7 + Carbon dioxide + Nicotinamide adenine dinucleotide - reduced + Diphosphate => 1,4-Dihydroxy-2-naphthoate + all-trans-Heptaprenyl diphosphate + Nicotinamide adenine dinucleotide  (cytosol)

12. 1,4-dihydroxy-2-naphthoate octaprenyltransferase (DHNAOT4), EC 2.5.1.74
   1,4-Dihydroxy-2-naphthoate + proton + all-trans-Octaprenyl diphosphate => 2-Demethylmenaquinol 8 + Carbon dioxide + Diphosphate  (cytosol)

13. S-adenosylmethione:2-demthylmenaquinone methyltransferase (menaquinone 8) (AMMQT8)
   2-Demethylmenaquinone 8 + S-Adenosyl-L-methionine => S-Adenosyl-L-homocysteine + proton + Menaquinone 8  (cytosol)
   Genes: Flavonifractor_plautii_YL31__.RAST.CDS.2480

14. 2-heptaprenyl-1,4-naphthoquinone methyltransferase (EC 2.1.1.163) (PHYQS), EC 2.1.1.-
   S-Adenosyl-L-methionine + Demethylphylloquinone <=> S-Adenosyl-L-homocysteine + proton + phylloquinone  (cytosol)
   Genes: Flavonifractor_plautii_YL31__.RAST.CDS.2480